# Enzyme classification > EC_2 transferases > EC_2.6 transferase transferring nitrogenous group

Organism: Trochodendron aralioides
Source: MapMan bin assignment (PLAZA 5.0)

Genes assigned to this bin (1):
- TAR629G2521

Identifier: 50.2.6
Parent bin: Enzyme classification > EC_2 transferases
